Fatty acid biosynthesis - Aciduliprofundum boonei
KEGG pathway abi00061
Organism: Aciduliprofundum boonei (Prokaryotes > Archaea > Thermoplasmatota > Aciduliprofundum)
Genes are placed on KEGG's reference pathway by orthology. The organism may not use every step.
Class: Metabolism > Lipid metabolism

## Reactions
Acetoacetyl-[acp] <=> (3R)-3-Hydroxybutanoyl-[acyl-carrier protein]. (3R)-3-Hydroxybutanoyl-[acyl-carrier protein] + NADP+ <=> Acetoacetyl-[acp] + NADPH + H+ (R04533, EC 1.1.1.100). Catalysed by 3-oxoacyl-[acyl-carrier protein] reductase: Aboo_0217, Aboo_0462, Aboo_0903, Aboo_1276.
3-Oxohexanoyl-[acp] <=> (3R)-3-Hydroxyhexanoyl-[acyl-carrier protein]. (3R)-3-Hydroxyhexanoyl-[acyl-carrier protein] + NADP+ <=> 3-Oxohexanoyl-[acp] + NADPH + H+ (R04953, EC 1.1.1.100). Catalysed by 3-oxoacyl-[acyl-carrier protein] reductase: Aboo_0217, Aboo_0462, Aboo_0903, Aboo_1276.
3-Oxooctanoyl-[acp] <=> (3R)-3-Hydroxyoctanoyl-[acyl-carrier protein]. (3R)-3-Hydroxyoctanoyl-[acyl-carrier protein] + NADP+ <=> 3-Oxooctanoyl-[acp] + NADPH + H+ (R04536, EC 1.1.1.100). Catalysed by 3-oxoacyl-[acyl-carrier protein] reductase: Aboo_0217, Aboo_0462, Aboo_0903, Aboo_1276.
3-Oxodecanoyl-[acp] <=> (3R)-3-Hydroxydecanoyl-[acyl-carrier protein]. (3R)-3-Hydroxydecanoyl-[acyl-carrier protein] + NADP+ <=> 3-Oxodecanoyl-[acp] + NADPH (R04534, EC 1.1.1.100). Catalysed by 3-oxoacyl-[acyl-carrier protein] reductase: Aboo_0217, Aboo_0462, Aboo_0903, Aboo_1276.
3-Oxododecanoyl-[acp] <=> (3R)-3-Hydroxydodecanoyl-[acyl-carrier protein]. (3R)-3-Hydroxydodecanoyl-[acyl-carrier protein] + NADP+ <=> 3-Oxododecanoyl-[acp] + NADPH + H+ (R04964, EC 1.1.1.100). Catalysed by 3-oxoacyl-[acyl-carrier protein] reductase: Aboo_0217, Aboo_0462, Aboo_0903, Aboo_1276.
3-Oxotetradecanoyl-[acp] <=> (3R)-3-Hydroxytetradecanoyl-[acyl-carrier protein]. (3R)-3-Hydroxytetradecanoyl-[acyl-carrier protein] + NADP+ <=> 3-Oxotetradecanoyl-[acp] + NADPH + H+ (R04566, EC 1.1.1.100). Catalysed by 3-oxoacyl-[acyl-carrier protein] reductase: Aboo_0217, Aboo_0462, Aboo_0903, Aboo_1276.
3-Oxohexadecanoyl-[acp] <=> (3R)-3-Hydroxypalmitoyl-[acyl-carrier protein]. (3R)-3-Hydroxypalmitoyl-[acyl-carrier protein] + NADP+ <=> 3-Oxohexadecanoyl-[acp] + NADPH + H+ (R04543, EC 1.1.1.100). Catalysed by 3-oxoacyl-[acyl-carrier protein] reductase: Aboo_0217, Aboo_0462, Aboo_0903, Aboo_1276.
3-Oxoacyl-[acyl-carrier protein] <=> (3R)-3-Hydroxyacyl-[acyl-carrier protein]. (3R)-3-Hydroxyacyl-[acyl-carrier protein] + NADP+ <=> 3-Oxoacyl-[acyl-carrier protein] + NADPH + H+ (R02767, EC 1.1.1.100). Catalysed by 3-oxoacyl-[acyl-carrier protein] reductase: Aboo_0217, Aboo_0462, Aboo_0903, Aboo_1276.
3-Oxostearoyl-[acp] <=> (3R)-3-Hydroxyoctadecanoyl-[acyl-carrier protein]. 3-Oxostearoyl-[acp] + NADPH + H+ <=> (3R)-3-Hydroxyoctadecanoyl-[acyl-carrier protein] + NADP+ (R07763, EC 1.1.1.100). Catalysed by 3-oxoacyl-[acyl-carrier protein] reductase: Aboo_0217, Aboo_0462, Aboo_0903, Aboo_1276.
